# Ribosome biogenesis in eukaryotes - Babesia microti
KEGG pathway bmic03008
Organism: Babesia microti (Eukaryotes > Protists > Alveolates > Apicomplexans)
Projected from a reference pathway through KEGG orthologs, so not all of it need apply to this organism.
Class: Genetic Information Processing > Translation

[Genes]
  BMR1_01G00815: CSNK2B, casein kinase II subunit beta [K03115]
  BMR1_03g00855: CSNK2B, casein kinase II subunit beta [K03115]
  BmR1_04g06055: CSNK2A, casein kinase II subunit alpha [K03097; EC 2.7.11.1]
  BMR1_03g01110: Nrap protein [K14544]
  BMR1_01G00087: U3 small nucleolar RNA-associated protein 15 homolog [K14549]
  BMR1_02g01150: NAN1, UTP17, WDR75, NET1-associated nuclear protein 1 (U3 small nucleolar RNA-associated protein 17) [K14552]
  BmR1_04g08180: UTP18, U3 small nucleolar RNA-associated protein 18 [K14553]
  BMR1_02g00660: UTP21, WDR36, U3 small nucleolar RNA-associated protein 21 [K14554]
  BMR1_01G00180: WD domain G-beta repeat [K14556]
  BMR1_01G00595: UTP6, U3 small nucleolar RNA-associated protein 6 [K14557]
  BMR1_02g03095: PWP2, UTP1, periodic tryptophan protein 2 [K14558]
  BMR1_02g00300: MPP10, U3 small nucleolar RNA-associated protein MPP10 [K14559]
  BMR1_01G01710: IMP3, U3 small nucleolar ribonucleoprotein protein IMP3 [K14560]
  BMR1_03g04525: IMP4, U3 small nucleolar ribonucleoprotein protein IMP4 [K14561]
  BmR1_04g06745: NOP1, FBL, rRNA 2'-O-methyltransferase fibrillarin [K14563; EC 2.1.1.-]
  BMR1_03g03605: NOP56, nucleolar protein 56 [K14564]
  BMR1_02g02725: NOP58, nucleolar protein 58 [K14565]
  BMR1_01G01580: SNU13, NHP2L, U4/U6 small nuclear ribonucleoprotein SNU13 [K12845]
  BMR1_01G00825: DKC1, NOLA4, CBF5, H/ACA ribonucleoprotein complex subunit 4 [K11131; EC 5.4.99.-]
  BMR1_02g02140: NHP2, NOLA2, H/ACA ribonucleoprotein complex subunit 2 [K11129]
  BMR1_01G02235: GAR1, NOLA1, H/ACA ribonucleoprotein complex subunit 1 [K11128]
  BMR1_03g03460: NOP10, NOLA3, H/ACA ribonucleoprotein complex subunit 3 [K11130]
  BMR1_03g00425: UTP24, FCF1, U3 small nucleolar RNA-associated protein 24 [K14566]
  BMR1_03g03735: UTP14, U3 small nucleolar RNA-associated protein 14 [K14567]
  BMR1_01G00925: EMG1, NEP1, essential for mitotic growth 1 [K14568; EC 2.1.1.260]
  BmR1_04g05655: EMG1/NEP1 methyltransferase [K14568; EC 2.1.1.260]
  BMR1_01G02460: BMS1, ribosome biogenesis protein BMS1 [K14569]
  BmR1_04g08795: NAT10, KRE33, N-acetyltransferase 10 [K14521; EC 2.3.1.-]
  BmR1_04g07595: RCL1, RNA 3'-terminal phosphate cyclase-like protein [K11108]
  BmR1_04g09640: POP1, ribonuclease P/MRP protein subunit POP1 [K01164; EC 3.1.26.5]
  BmR1_04g09205: POP4, RPP29, ribonuclease P protein subunit POP4 [K03538; EC 3.1.26.5]
  BmR1_04g07330: hypothetical protein [K03539; EC 3.1.26.5]
  BMR1_03g02915: Small RNA degrading nuclease 5 [K14570; EC 3.1.-.-]
  BmR1_04g08815: NOG1, nucleolar GTP-binding protein [K06943]
  BMR1_03g00126: NUG2, GNL2, nuclear GTP-binding protein [K14537]
  BMR1_01G03340: Guanine nucleotide-binding protein-like 3 homolog [K14538]
  BMR1_02g02605: RIX7, NVL, ribosome biogenesis ATPase [K14571]
  BmR1_04g05531: MDN1, REA1, midasin [K14572]
  BmR1_04g07485: RNA recognition motif. (a.k.a. RRM RBD or RNP domain) [K14573]
  BMR1_02g00895: NOB1, RNA-binding protein NOB1 [K11883]
  BMR1_03g03645: RAN, GTP-binding nuclear protein Ran [K07936]
  BMR1_01G03505: XPO1, CRM1, exportin-1 [K14290]
  BMR1_03g03960: NMD3, nonsense-mediated mRNA decay protein 3 [K07562]
  BMR1_03g03125: EIF6, translation initiation factor 6 [K03264]
  BMR1_02g01050: SDO1, SBDS, ribosome maturation protein SDO1 [K14574]
  BMR1_03g01365: elongation factor EF-2 [K14536; EC 3.6.5.-]
  BMR1_03g03425: LSG1, large subunit GTPase 1 [K14539; EC 3.6.1.-]
  BMR1_03g01980: TAF9, FAP7, transcription initiation factor TFIID subunit 9 / adenylate kinase [K18532; EC 2.7.4.3]
  BMR1_03g00860: RIOK1, RIO kinase 1 [K07178; EC 2.7.11.1]
  BmR1_04g06540: RIOK2, RIO kinase 2 [K07179; EC 2.7.11.1]
  BMR1_03g01761: 18S ribosomal RNA [K01979]
  BMR1_03g01762: 28S ribosomal RNA [K01982]
  BMR1_01G00646: 5S ribosomal RNA [K01981]
